Selenocysteinyl-tRNA(Sec) biosynthesis in Pseudomyxococcus hansupus

Class: Aminoacyl-tRNA biosynthesis. Proteins placed by automatic annotation (unreviewed entries).

Sub-pathway: L-seryl-tRNA(Sec) from L-serine and tRNA(Sec)
Step 1 of 1: serine--tRNA ligase (EC 6.1.1.11). Genes: serS (A176_005051, A0A0H4WZC1)
  tRNA(Ser) + L-serine + ATP = L-seryl-tRNA(Ser) + AMP + diphosphate + H(+) [RHEA:12292]
  tRNA(Sec) + L-serine + ATP = L-seryl-tRNA(Sec) + AMP + diphosphate + H(+) [RHEA:42580]

Sub-pathway: selenocysteinyl-tRNA(Sec) from L-seryl-tRNA(Sec) (bacterial route)
Step 1 of 1: L-seryl-tRNA(Sec) selenium transferase (EC 2.9.1.1). Genes: selA (A176_003602, A0A0H4WZ95)
  L-seryl-tRNA(Sec) + selenophosphate + H(+) = L-selenocysteinyl-tRNA(Sec) + phosphate [RHEA:22728]
